A KEGG organism pathway
Organism: Trypanosoma cruzi (Eukaryotes > Protists > Euglenozoa > Kinetoplasts)
Projected from a reference pathway through KEGG orthologs, so not all of it need apply to this organism.

Genes
- 509213.170: transcription activator [K11654; EC 5.6.2.-]
- 504159.80: histone deacetylase [K06067; EC 3.5.1.98]
- 506821.140: histone deacetylase [K06067; EC 3.5.1.98]
- 508637.114: histone deacetylase 1 [K06067; EC 3.5.1.98]
- 511911.159: histone deacetylase 1 [K06067; EC 3.5.1.98]
- 419703.20: ubiquitin carboxyl-terminal hydrolase [K05610; EC 3.4.19.12]
- 510945.10: ubiquitin carboxyl-terminal hydrolase [K05610; EC 3.4.19.12]
- 505989.82: RuvB-like DNA helicase [K04499; EC 5.6.2.4]
- 508693.80: RuvB-like DNA helicase [K04499; EC 5.6.2.4]
- 510877.60: RuvB-like DNA helicase [K11338; EC 5.6.2.3]
- 506513.200: histone H2A [K11251]
- 507979.4: histone H2A [K11251]
- 508321.11: histone H2A [K11251]
- 508321.21: histone H2A [K11251]
- 509207.11: histone H2A [K11251]
- 509207.20: histone H2A [K11251]
- 510525.100: histone H2A [K11251]
- 510525.110: histone H2A [K11251]
- 510525.80: histone H2A [K11251]
- 510525.90: histone H2A [K11251]
- 511323.40: histone H2A [K11251]
- 511809.135: histone H2A [K11251]
- 511809.140: histone H2A [K11251]
- 511817.140: histone H2A [K11251]
- 511817.151: histone H2A [K11251]
- 511817.161: histone H2A [K11251]
- 511817.171: histone H2A [K11251]
- 511817.180: histone H2A [K11251]
- 506297.170: hypothetical protein [K11663]
- 510101.160: hypothetical protein [K11663]

Name of this pathway: ATP-dependent chromatin remodeling - Trypanosoma cruzi
KEGG pathway tcr03082
Class: Genetic Information Processing > Chromosome
